Glycine biosynthesis in Flavobacterium luteum

Class: Amino-acid biosynthesis. Proteins placed by automatic annotation (unreviewed entries).

Sub-pathway: glycine from L-serine
Step 1 of 1: glycine hydroxymethyltransferase (EC 2.1.2.1). Genes: glyA (F6464_00230, A0A7J5AIW0)
  (6R)-5,10-methylene-5,6,7,8-tetrahydrofolate + glycine + H2O = (6S)-5,6,7,8-tetrahydrofolate + L-serine [RHEA:15481]
